One subsystem of Path2Models BMID000000141814, a genome-scale metabolic model of Trypanosoma brucei brucei (strain 927/4 GUTat10.1): 34 reactions and 33 genes.
The model assigns no subsystems; reactions are grouped by the KEGG pathway of their KEGG reaction, so a group may be only a fragment of its pathway. Arrows are two-way because the pipeline did not curate directions.

- D-fructofuranose 1,6-bisphosphate(4-) <-> D-glyceraldehyde 3-phosphate + glycerone phosphate in the intracellular. D-fructose-1,6-bisphosphate D-glyceraldehyde-3-phosphate-lyase (glycerone-phosphate-forming) (EC 4.1.2.13), encoded by Tb10_70_1370 or MetaCyc_TB10_70_1370_MONOMER.
- D-glyceraldehyde 3-phosphate + acetaldehyde <-> 2-deoxy-D-ribofuranose 5-phosphate(2-) in the intracellular. 2-deoxy-D-ribose-5-phosphate acetaldehyde-lyase (D-glyceraldehyde-3-phosphate-forming) (EC 4.1.2.4), encoded by Tb927_7_5680 or MetaCyc_TB927_7_5680_MONOMER.
- H(+) + 2-deoxy-D-ribofuranose 5-phosphate(2-) + ADP <-> ATP + Deoxyribose in the intracellular. R02750 (EC 2.7.1.15), encoded by Tb11_03_0090.
- 2-deoxy-alpha-D-ribose 1-phosphate(2-) <-> 2-deoxy-D-ribofuranose 5-phosphate(2-) in the intracellular. 2-deoxy-D-ribose 1-phosphate 1,5-phosphomutase (EC 5.4.2.7), no gene assigned.
- sedoheptulose 7-phosphate(2-) + D-glyceraldehyde 3-phosphate <-> D-xylulose 5-phosphate(2-) + D-ribose 5-phosphate in the intracellular. Sedoheptulose-7-phosphate:D-glyceraldehyde-3-phosphate glycolaldehyde transferase (EC 2.2.1.1), encoded by Tb927_8_6170 or MetaCyc_TB927_8_6170_MONOMER.
- H(+) + AMP + 5-phosphoribosyl diphosphate <-> ATP + D-ribose 5-phosphate in the intracellular. ATP:D-ribose-5-phosphate diphosphotransferase (EC 2.7.6.1), encoded by Tb10_6k15_0970 or Tb11_02_0530 or Tb927_5_2960 or Tb927_5_3170 or MetaCyc_TB11_02_0530_MONOMER or MetaCyc_TB10_6K15_0970_MONOMER or MetaCyc_TB927_5_2960_MONOMER or MetaCyc_TB927_5_3170_MONOMER.
- H(+) + ADP + D-ribose 5-phosphate <-> ATP + beta-D-ribose in the intracellular. ATP:D-ribose 5-phosphotransferase (EC 2.7.1.15), encoded by Tb11_03_0090.
- D-ribulose 5-phosphate(2-) <-> D-ribose 5-phosphate in the intracellular. D-ribose-5-phosphate aldose-ketose-isomerase (EC 5.3.1.20, 5.3.1.6), encoded by Tb11_01_0700 or MetaCyc_TB11_01_0700_MONOMER.
- alpha-D-ribose 1-phosphate(2-) <-> D-ribose 5-phosphate in the intracellular. D-Ribose 1,5-phosphomutase (EC 5.4.2.2, 5.4.2.7), no gene assigned.
- D-xylulose 5-phosphate(2-) <-> D-ribulose 5-phosphate(2-) in the intracellular. D-Ribulose-5-phosphate 3-epimerase (EC 5.1.3.1), encoded by Tb10_389_1530 or MetaCyc_TB10_389_1530_MONOMER.
- CO(2) + D-ribulose 5-phosphate(2-) + NADPH <-> 6-phosphonatooxy-D-gluconate + NADP(+) in the intracellular. 6-phospho-D-gluconate:NADP+ 2-oxidoreductase (decarboxylating) (EC 1.1.1.-, 1.1.1.44), encoded by Tb09_211_3180 or MetaCyc_TB09_211_3180_MONOMER.
- H2O + 2-dehydro-3-deoxy-6-phosphonato-D-gluconate(3-) <-> 6-phosphonatooxy-D-gluconate in the intracellular. 6-Phospho-D-gluconate hydro-lyase(2-dehydro-3-deoxy-6-phospho-D-gluconate-forming) (EC 4.2.1.12), no gene assigned.
- H2O + 6-O-phosphono-D-glucono-1,5-lactone <-> H(+) + 6-phosphonatooxy-D-gluconate in the intracellular. 6-Phospho-D-glucono-1,5-lactone lactonohydrolase (EC 3.1.1.31), encoded by MetaCyc_TB11_02_4200_MONOMER.
- H(+) + 6-phosphonatooxy-D-gluconate + ADP <-> ATP + D-gluconate in the intracellular. ATP:D-Gluconate 6-phosphotransferase (EC 2.7.1.12), no gene assigned.
- H(+) + 2-dehydro-D-gluconate + NADPH <-> D-gluconate + NADP(+) in the intracellular. D-gluconate:NADP+ 2-oxidoreductase (EC 1.1.1.215), no gene assigned.
- H2O + 2-dehydro-3-deoxy-D-gluconate <-> D-gluconate in the intracellular. D-gluconate hydro-lyase (2-dehydro-3-deoxy-D-gluconate-forming) (EC 4.2.1.39), no gene assigned.
- H2O + D-glucono-1,5-lactone <-> H(+) + D-gluconate in the intracellular. D-Glucono-1,5-lactone lactonohydrolase (EC 3.1.1.17), encoded by MetaCyc_TB11_02_4200_MONOMER.
- H(+) + 6-O-phosphono-D-glucono-1,5-lactone + NADPH <-> NADP(+) + beta-D-glucose 6-phosphate(2-) in the intracellular. D-glucose-6-phosphate:NADP+ 1-oxidoreductase (EC 1.1.1.49), encoded by Tb10_70_5200 or MetaCyc_TB10_70_5200_MONOMER.
- alpha-D-glucose 6-phosphate(2-) <-> beta-D-glucose 6-phosphate(2-) in the intracellular. alpha-D-Glucose 6-phosphate ketol-isomerase (EC 5.1.3.15, 5.3.1.9), encoded by Tb927_1_3830 or Tb927_4_1360.
- H(+) + D-glucono-1,5-lactone + NADPH <-> beta-D-glucose + NADP(+) in the intracellular. beta-D-Glucose:NADP+ 1-oxoreductase (EC 1.1.1.119, 1.1.1.47), no gene assigned.
- D-ribulose 5-phosphate(2-) + formaldehyde <-> D-arabino-hex-3-ulose 6-phosphate(2-) in the intracellular. D-arabino-hex-3-ulose-6-phosphate formaldehyde-lyase (D-ribulose-5-phosphate-forming) (EC 4.1.2.-, 4.1.2.43), no gene assigned.
- beta-D-fructofuranose 6-phosphate(2-) <-> D-arabino-hex-3-ulose 6-phosphate(2-) in the intracellular. D-arabino-hex-3-ulose-6-phosphate isomerase (EC 5.3.1.27), no gene assigned.
- D-xylulose 5-phosphate(2-) + D-erythrose 4-phosphate(2-) <-> D-glyceraldehyde 3-phosphate + beta-D-fructofuranose 6-phosphate(2-) in the intracellular. D-Fructose 6-phosphate:D-glyceraldehyde-3-phosphate glycolaldehyde transferase (EC 2.2.1.1), encoded by Tb927_8_6170 or MetaCyc_TB927_8_6170_MONOMER.
- D-erythrose 4-phosphate(2-) + beta-D-fructofuranose 6-phosphate(2-) <-> sedoheptulose 7-phosphate(2-) + D-glyceraldehyde 3-phosphate in the intracellular. sedoheptulose-7-phosphate:D-glyceraldehyde-3-phosphate glyceronetransferase (EC 2.2.1.2), encoded by Tb927_8_5600 or MetaCyc_TB927_8_5600_MONOMER.
- pyruvate + D-glyceraldehyde 3-phosphate <-> 2-dehydro-3-deoxy-6-phosphonato-D-gluconate(3-) in the intracellular. 2-dehydro-3-deoxy-D-gluconate-6-phosphate D-glyceraldehyde-3-phosphate-lyase (EC 4.1.2.-, 4.1.2.14), no gene assigned.
- H(+) + 2-dehydro-3-deoxy-6-phosphonato-D-gluconate(3-) + ADP <-> ATP + 2-dehydro-3-deoxy-D-gluconate in the intracellular. ATP:2-dehydro-3-deoxy-D-gluconate 6-phosphotransferase (EC 2.7.1.45), no gene assigned.
- pyruvate + D-glyceraldehyde <-> 2-dehydro-3-deoxy-D-gluconate in the intracellular. R08570 (EC 4.1.2.-, 4.1.2.14, 4.1.2.21), no gene assigned.
- H2O + acetyl phosphate(2-) + D-glyceraldehyde 3-phosphate <-> D-xylulose 5-phosphate(2-) + phosphate in the intracellular. D-Xylulose 5-phosphate D-glyceraldehyde-3-phosphate-lyase (adding phosphate; acetyl-phosphate-forming) (EC 4.1.2.22, 4.1.2.9), no gene assigned.
- H(+) + D-fructofuranose 1,6-bisphosphate(4-) + ADP <-> ATP + beta-D-fructofuranose 6-phosphate(2-) in the intracellular. ATP:D-fructose-6-phosphate 1-phosphotransferase (EC 2.7.1.11), encoded by Tb927_3_3270 or Tb09_211_0540 or MetaCyc_TB927_3_3270_MONOMER.
- H2O + D-fructofuranose 1,6-bisphosphate(4-) <-> beta-D-fructofuranose 6-phosphate(2-) + phosphate in the intracellular. D-Fructose-1,6-bisphosphate 1-phosphohydrolase (EC 3.1.3.11), encoded by Tb09_211_0540 or Tb927_3_3270 or MetaCyc_TB09_211_0540_MONOMER.
- beta-D-fructofuranose 6-phosphate(2-) <-> alpha-D-glucose 6-phosphate(2-) in the intracellular. alpha-D-Glucose 6-phosphate ketol-isomerase (EC 5.3.1.9), encoded by Tb927_1_3830 or MetaCyc_TB927_1_3830_MONOMER.
- H(+) + AMP + D-fructofuranose 1,6-bisphosphate(4-) <-> ADP + beta-D-fructofuranose 6-phosphate(2-) in the intracellular. ADP:D-fructose-6-phosphate 1-phosphotransferase (EC 2.7.1.146), encoded by Tb09_211_0540 or Tb927_3_3270.
- H(+) + 2-phospho-D-glycerate + ADP <-> D-glycerate + ATP in the intracellular. ATP:(R)-glycerate 2-phosphotransferase (EC 2.7.1.165, 2.7.1.31), no gene assigned.
- 5-phosphoribosyl diphosphate + ADP <-> ATP + alpha-D-ribose 1,5-bisphosphate in the intracellular. ATP:ribose-1,5-bisphosphate phosphotransferase (EC 2.7.4.23), no gene assigned.

Subsystem: Pentose phosphate pathway